Tetrahydrofolate interconversion in Levilactobacillus parabrevis ATCC 53295

Class: One-carbon metabolism. Proteins placed by automatic annotation (unreviewed entries).

Member: glycine hydroxymethyltransferase (EC 2.1.2.1). Genes: glyA (FD07_GL000123, A0A0R1GZE4)
  (6R)-5,10-methylene-5,6,7,8-tetrahydrofolate + glycine + H2O = (6S)-5,6,7,8-tetrahydrofolate + L-serine [RHEA:15481]
Member: formate--tetrahydrofolate ligase (EC 6.3.4.3). Genes: fhs (FD07_GL000616, A0A0R1GRI8)
  (6S)-5,6,7,8-tetrahydrofolate + formate + ATP = (6R)-10-formyltetrahydrofolate + ADP + phosphate [RHEA:20221]
Member: methylenetetrahydrofolate dehydrogenase (NADP(+)) (EC 1.5.1.5); methenyltetrahydrofolate cyclohydrolase (EC 3.5.4.9). Genes: folD (FD07_GL000549, A0A0R1GRW6)
  (6R)-5,10-methylene-5,6,7,8-tetrahydrofolate + NADP(+) = (6R)-5,10-methenyltetrahydrofolate + NADPH [RHEA:22812]
  (6R)-5,10-methenyltetrahydrofolate + H2O = (6R)-10-formyltetrahydrofolate + H(+) [RHEA:23700]
